# Lipid metabolism > fatty acid biosynthesis > endoplasmic reticulum-localized fatty acid elongase (FAE) system > fatty acid elongation complex > condensing enzyme activities

Organism: Triticum dicoccoides
Source: MapMan bin assignment (PLAZA 5.0)

Lipid metabolism > fatty acid biosynthesis > endoplasmic reticulum-localized fatty acid elongase (FAE) system > fatty acid elongation complex > condensing enzyme activities > 3-ketoacyl-CoA synthase (KCS) (85):
- LOC119268722 (3-ketoacyl-CoA synthase 12-like)
- LOC119284531 (3-ketoacyl-CoA synthase 10-like)
- LOC119284962 (3-ketoacyl-CoA synthase 6-like)
- LOC119285108 (3-ketoacyl-CoA synthase 1-like)
- LOC119287172 (3-ketoacyl-CoA synthase 6-like)
- LOC119288151 (3-ketoacyl-CoA synthase 5-like)
- LOC119289308 (3-ketoacyl-CoA synthase 5-like)
- LOC119289668 (3-ketoacyl-CoA synthase 12-like)
- LOC119291007 (3-ketoacyl-CoA synthase 1-like)
- LOC119291176 (3-ketoacyl-CoA synthase 6-like)
- LOC119291468 (3-ketoacyl-CoA synthase 6-like)
- LOC119291499 (probable 3-ketoacyl-CoA synthase 20)
- LOC119291655 (3-ketoacyl-CoA synthase 10-like)
- LOC119292558 (3-ketoacyl-CoA synthase 4-like)
- LOC119295022 (3-ketoacyl-CoA synthase 6-like)
- LOC119297715 (3-ketoacyl-CoA synthase 4-like)
- LOC119301366 (3-ketoacyl-CoA synthase 17-like)
- LOC119305009 (3-ketoacyl-CoA synthase 6-like)
- LOC119308972 (3-ketoacyl-CoA synthase 17-like)
- LOC119310822 (probable 3-ketoacyl-CoA synthase 20)
- LOC119311192 (3-ketoacyl-CoA synthase 4-like)
- LOC119311193 (3-ketoacyl-CoA synthase 4-like)
- LOC119314349 (3-ketoacyl-CoA synthase 5-like)
- LOC119318477 (3-ketoacyl-CoA synthase 12-like)
- LOC119318702 (probable 3-ketoacyl-CoA synthase 20)
- LOC119319355 (3-ketoacyl-CoA synthase 5-like)
- LOC119322278 (3-ketoacyl-CoA synthase 6-like)
- LOC119324043 (3-ketoacyl-CoA synthase 11-like)
- LOC119324673 (3-ketoacyl-CoA synthase 5-like)
- LOC119325190 (3-ketoacyl-CoA synthase 12-like)
- LOC119325666 (probable 3-ketoacyl-CoA synthase 20)
- LOC119327449 (3-ketoacyl-CoA synthase 5-like)
- LOC119329793 (probable 3-ketoacyl-CoA synthase 20)
- LOC119330401 (acylphosphatase-like)
- LOC119330931 (3-ketoacyl-CoA synthase 6-like)
- LOC119340524 (3-ketoacyl-CoA synthase 12-like)
- LOC119341677 (3-ketoacyl-CoA synthase 5-like)
- LOC119341796 (3-ketoacyl-CoA synthase 5-like)
- LOC119349619 (3-ketoacyl-CoA synthase 4-like)
- LOC119352170 (3-ketoacyl-CoA synthase 5-like)
- LOC119353445 (3-ketoacyl-CoA synthase 5-like)
- LOC119360498 (3-ketoacyl-CoA synthase 12-like)
- TRIDC1AG004700
- TRIDC1AG049640
- TRIDC1AG057790
- TRIDC1AG060900
- TRIDC1BG006530
- TRIDC1BG066580
- TRIDC1BG069810
- TRIDC2BG077270
- TRIDC2BG077300
- TRIDC3AG041430
- TRIDC3AG063800
- TRIDC3BG046820
- TRIDC3BG071680
- TRIDC4AG003430
- TRIDC4AG004340
- TRIDC4AG025830
- TRIDC4AG046440
- TRIDC4BG000060
- TRIDC4BG025080
- TRIDC5AG011650
- TRIDC5AG046040
- TRIDC5BG070580
- TRIDC6AG003290
- TRIDC6AG008970
- TRIDC6AG013790
- TRIDC6AG025690
- TRIDC6AG044740
- TRIDC6BG004290
- TRIDC6BG052390
- TRIDC7AG012540
- TRIDC7AG012560
- TRIDC7AG012570
- TRIDC7AG012620
- TRIDC7AG025950
- TRIDC7AG025960
- TRIDC7AG025980
- TRIDC7AG052050
- TRIDC7BG000830
- TRIDC7BG000840
- TRIDC7BG016510
- TRIDC7BG016520
- TRIDC7BG016540
- TRIDC7BG016560

Lipid metabolism > fatty acid biosynthesis > endoplasmic reticulum-localized fatty acid elongase (FAE) system > fatty acid elongation complex > condensing enzyme activities > condensing enzyme (ELO) (4):
TRIDC5BG001490, LOC119286953, TRIDC4BG006280, TRIDC5AG001710

Identifier: 5.1.6.1.4
Parent bin: Lipid metabolism > fatty acid biosynthesis > endoplasmic reticulum-localized fatty acid elongase (FAE) system > fatty acid elongation complex
Child terms with annotated genes: Lipid metabolism > fatty acid biosynthesis > endoplasmic reticulum-localized fatty acid elongase (FAE) system > fatty acid elongation complex > condensing enzyme activities > 3-ketoacyl-CoA synthase (KCS) (85); Lipid metabolism > fatty acid biosynthesis > endoplasmic reticulum-localized fatty acid elongase (FAE) system > fatty acid elongation complex > condensing enzyme activities > condensing enzyme (ELO) (4)
